EMBL GEMs Oceanobacillus rekensis PT 11: Glycerolipid metabolism
Organism: Oceanobacillus rekensis PT 11
3 reactions and 5 genes.
The model file names no subsystems; reactions are grouped by the subsystem or pathway that their identifiers have in BiGG, VMH, KEGG or MetaCyc, so a group may be only a fragment of its pathway.

1. Alcohol dehydrogenase  glycerol  NADP, EC 1.1.1.72
   D-Glyceraldehyde + H+ + Nicotinamide adenine dinucleotide phosphate - reduced -> Glycerol + Nicotinamide adenine dinucleotide phosphate  (cytosol)
   Genes: WP_087971612.1 or WP_087974616.1

2. Dihydroxyacetone kinase, EC 2.7.1.29
   ATP + Dihydroxyacetone -> ADP + Dihydroxyacetone phosphate + H+  (cytosol)
   Genes: WP_087972615.1

3. D-Glyceraldehyde dehydrogenase, EC 1.2.1.3
   D-Glyceraldehyde + H2O + Nicotinamide adenine dinucleotide -> (R)-Glycerate + 2 H+ + Nicotinamide adenine dinucleotide - reduced  (cytosol)
   Genes: WP_087972246.1 or WP_087973866.1